Regulon: MLOC_70754 targets (part 2 of 2)
Species: Hordeum vulgare
Database: PlantRegMap
Method: promoter scan with the factor's binding motif, no further support

Genes with the motif in their promoter, continued:
MLOC_56093, MLOC_56095, MLOC_56096, MLOC_5610, MLOC_56122, MLOC_56123, MLOC_56125, MLOC_56128, MLOC_5614, MLOC_56149, MLOC_5616, MLOC_56191, MLOC_56217, MLOC_56223, MLOC_5624, MLOC_56245, MLOC_56252, MLOC_56271, MLOC_56290, MLOC_56291, MLOC_56299, MLOC_56311, MLOC_56324, MLOC_56342, MLOC_56360,
MLOC_5638, MLOC_56401, MLOC_56410, MLOC_56415, MLOC_56418, MLOC_5643, MLOC_56431, MLOC_56433, MLOC_5645, MLOC_56457, MLOC_56458, MLOC_56459, MLOC_5646, MLOC_5647, MLOC_56478, MLOC_56497, MLOC_56502, MLOC_56503, MLOC_56507, MLOC_56512, MLOC_5653, MLOC_56532, MLOC_56533, MLOC_56541, MLOC_56544,
MLOC_5655, MLOC_56554, MLOC_56556, MLOC_56559, MLOC_5657, MLOC_56575, MLOC_56580, MLOC_56587, MLOC_56598, MLOC_56601, MLOC_56605, MLOC_56606, MLOC_56621, MLOC_56666, MLOC_56673, MLOC_56676, MLOC_56702, MLOC_5672, MLOC_56733, MLOC_56737, MLOC_56742, MLOC_56749, MLOC_56756, MLOC_56758, MLOC_56761,
MLOC_56769, MLOC_568, MLOC_56804, MLOC_56805, MLOC_56806, MLOC_56811, MLOC_56812, MLOC_56837, MLOC_5684, MLOC_56845, MLOC_56864, MLOC_56869, MLOC_56904, MLOC_56912, MLOC_56913, MLOC_5693, MLOC_56933, MLOC_56950, MLOC_56952, MLOC_56958, MLOC_56963, MLOC_56998, MLOC_57001, MLOC_57002, MLOC_57006,
MLOC_57033, MLOC_57039, MLOC_57040, MLOC_57042, MLOC_5705, MLOC_57059, MLOC_5706, MLOC_57064, MLOC_57068, MLOC_5707, MLOC_57084, MLOC_57087, MLOC_57107, MLOC_57128, MLOC_5713, MLOC_57142, MLOC_57143, MLOC_57149, MLOC_57150, MLOC_57153, MLOC_5716, MLOC_57161, MLOC_57182, MLOC_57195, MLOC_57199,
MLOC_57204, MLOC_57214, MLOC_57217, MLOC_57231, MLOC_57232, MLOC_57247, MLOC_57250, MLOC_57257, MLOC_57261, MLOC_57275, MLOC_57283, MLOC_57285, MLOC_57293, MLOC_57298, MLOC_57323, MLOC_57325, MLOC_57351, MLOC_57353, MLOC_57369, MLOC_57378, MLOC_57382, MLOC_57384, MLOC_57389, MLOC_57397, MLOC_57405,
MLOC_57406, MLOC_57408, MLOC_57414, MLOC_57420, MLOC_57422, MLOC_57455, MLOC_57484, MLOC_57508, MLOC_57518, MLOC_57521, MLOC_57526, MLOC_57531, MLOC_57538, MLOC_57544, MLOC_57545, MLOC_57552, MLOC_57560, MLOC_57585, MLOC_57586, MLOC_57591, MLOC_5761, MLOC_57610, MLOC_5763, MLOC_57631, MLOC_57639,
MLOC_57642, MLOC_57650, MLOC_57657, MLOC_5767, MLOC_57670, MLOC_57700, MLOC_57715, MLOC_57717, MLOC_57721, MLOC_57729, MLOC_57744, MLOC_57751, MLOC_57764, MLOC_57784, MLOC_57791, MLOC_57797, MLOC_57800, MLOC_57806, MLOC_57813, MLOC_5782, MLOC_57823, MLOC_57824, MLOC_57837, MLOC_57844, MLOC_57847,
MLOC_57851, MLOC_57866, MLOC_57872, MLOC_57877, MLOC_57879, MLOC_57913, MLOC_57916, MLOC_57925, MLOC_57945, MLOC_57969, MLOC_57973, MLOC_57974, MLOC_57977, MLOC_57981, MLOC_57994, MLOC_57998, MLOC_58017, MLOC_58024, MLOC_58026, MLOC_58028, MLOC_58031, MLOC_58032, MLOC_58041, MLOC_58044, MLOC_58064,
MLOC_58082, MLOC_58086, MLOC_58090, MLOC_58102, MLOC_58111, MLOC_58122, MLOC_58123, MLOC_58126, MLOC_58142, MLOC_58164, MLOC_58165, MLOC_58170, MLOC_58176, MLOC_5818, MLOC_58209, MLOC_58213, MLOC_58220, MLOC_58223, MLOC_5823, MLOC_58232, MLOC_58234, MLOC_58260, MLOC_58264, MLOC_58275, MLOC_58280,
MLOC_58287, MLOC_58302, MLOC_58304, MLOC_58306, MLOC_58308, MLOC_58319, MLOC_58322, MLOC_58328, MLOC_58341, MLOC_58342, MLOC_58350, MLOC_58358, MLOC_58359, MLOC_5837, MLOC_58377, MLOC_5838, MLOC_58384, MLOC_58390, MLOC_58422, MLOC_58425, MLOC_58439, MLOC_5845, MLOC_58453, MLOC_58464, MLOC_58494,
MLOC_58514, MLOC_58516, MLOC_58529, MLOC_58556, MLOC_58560, MLOC_58564, MLOC_5857, MLOC_58581, MLOC_58598, MLOC_58609, MLOC_58619, MLOC_58627, MLOC_58639, MLOC_5864, MLOC_58641, MLOC_58644, MLOC_58649, MLOC_58690, MLOC_58706, MLOC_5871, MLOC_58721, MLOC_58736, MLOC_58737, MLOC_58749, MLOC_58753,
MLOC_58763, MLOC_58770, MLOC_58773, MLOC_58793, MLOC_58795, MLOC_58803, MLOC_58814, MLOC_58815, MLOC_58834, MLOC_58835, MLOC_58847, MLOC_58848, MLOC_58861, MLOC_58866, MLOC_58898, MLOC_5890, MLOC_58920, MLOC_58922, MLOC_58946, MLOC_58947, MLOC_5895, MLOC_58956, MLOC_58963, MLOC_58973, MLOC_58976,
MLOC_58999, MLOC_59, MLOC_59006, MLOC_59028, MLOC_59040, MLOC_59049, MLOC_59070, MLOC_59075, MLOC_59079, MLOC_59084, MLOC_59087, MLOC_59088, MLOC_59092, MLOC_59098, MLOC_59107, MLOC_59127, MLOC_59156, MLOC_59159, MLOC_59170, MLOC_59172, MLOC_59173, MLOC_59179, MLOC_59180, MLOC_59182, MLOC_59190,
MLOC_59195, MLOC_59216, MLOC_59220, MLOC_59232, MLOC_59238, MLOC_59247, MLOC_59254, MLOC_59273, MLOC_59280, MLOC_59282, MLOC_59283, MLOC_59287, MLOC_59292, MLOC_59293, MLOC_5932, MLOC_59320, MLOC_59328, MLOC_59351, MLOC_59357, MLOC_59358, MLOC_5937, MLOC_59383, MLOC_59388, MLOC_59390, MLOC_59406,
MLOC_59409, MLOC_5941, MLOC_59412, MLOC_59413, MLOC_59421, MLOC_59426, MLOC_59427, MLOC_59439, MLOC_59450, MLOC_59451, MLOC_59452, MLOC_5946, MLOC_59466, MLOC_5947, MLOC_59485, MLOC_59501, MLOC_59505, MLOC_59508, MLOC_59520, MLOC_59549, MLOC_59554, MLOC_59557, MLOC_5958, MLOC_59580, MLOC_59583,
MLOC_59593, MLOC_5960, MLOC_59613, MLOC_5962, MLOC_59629, MLOC_59653, MLOC_59654, MLOC_59663, MLOC_5968, MLOC_59698, MLOC_59703, MLOC_59709, MLOC_5972, MLOC_59733, MLOC_59764, MLOC_59777, MLOC_59780, MLOC_59784, MLOC_59788, MLOC_59790, MLOC_59817, MLOC_59829, MLOC_59830, MLOC_59845, MLOC_59847,
MLOC_59848, MLOC_59849, MLOC_59852, MLOC_59864, MLOC_59872, MLOC_59890, MLOC_59902, MLOC_59910, MLOC_59921, MLOC_59924, MLOC_59937, MLOC_59964, MLOC_59966, MLOC_59970, MLOC_59972, MLOC_59982, MLOC_59997, MLOC_60006, MLOC_60015, MLOC_60022, MLOC_60035, MLOC_60041, MLOC_60068, MLOC_60078, MLOC_60091,
MLOC_60093, MLOC_60096, MLOC_60100, MLOC_60110, MLOC_60124, MLOC_60132, MLOC_60152, MLOC_60195, MLOC_60239, MLOC_60247, MLOC_60251, MLOC_60290, MLOC_60291, MLOC_60294, MLOC_60307, MLOC_60310, MLOC_60327, MLOC_60336, MLOC_60357, MLOC_60369, MLOC_60375, MLOC_60376, MLOC_60385, MLOC_60394, MLOC_60410,
MLOC_60415, MLOC_60418, MLOC_60419, MLOC_60421, MLOC_60423, MLOC_60426, MLOC_60429, MLOC_60445, MLOC_60452, MLOC_60453, MLOC_60458, MLOC_60460, MLOC_60470, MLOC_60475, MLOC_60493, MLOC_60496, MLOC_60511, MLOC_60535, MLOC_60551, MLOC_60552, MLOC_60553, MLOC_60561, MLOC_60568, MLOC_60569, MLOC_6057,
MLOC_6058, MLOC_60587, MLOC_60622, MLOC_60634, MLOC_60639, MLOC_60642, MLOC_60648, MLOC_6065, MLOC_60656, MLOC_60663, MLOC_6069, MLOC_60699, MLOC_60707, MLOC_60718, MLOC_60726, MLOC_60733, MLOC_60736, MLOC_60749, MLOC_60754, MLOC_6076, MLOC_60762, MLOC_6077, MLOC_60773, MLOC_60802, MLOC_60817,
MLOC_60828, MLOC_60829, MLOC_60848, MLOC_60867, MLOC_60872, MLOC_6089, MLOC_60894, MLOC_60911, MLOC_60921, MLOC_60933, MLOC_60945, MLOC_60969, MLOC_60972, MLOC_60994, MLOC_6100, MLOC_61003, MLOC_61021, MLOC_61037, MLOC_6104, MLOC_61042, MLOC_61063, MLOC_61073, MLOC_61082, MLOC_61116, MLOC_61120,
MLOC_61135, MLOC_61137, MLOC_61145, MLOC_61146, MLOC_61156, MLOC_61174, MLOC_61184, MLOC_61199, MLOC_61207, MLOC_61217, MLOC_61231, MLOC_61260, MLOC_61264, MLOC_61267, MLOC_6128, MLOC_61294, MLOC_6130, MLOC_61311, MLOC_61314, MLOC_61321, MLOC_61324, MLOC_61340, MLOC_61342, MLOC_61343, MLOC_61346,
MLOC_61347, MLOC_61353, MLOC_61362, MLOC_61366, MLOC_61392, MLOC_61398, MLOC_61422, MLOC_61430, MLOC_61437, MLOC_61453, MLOC_61454, MLOC_61455, MLOC_61457, MLOC_61462, MLOC_61465, MLOC_61475, MLOC_61499, MLOC_61507, MLOC_61516, MLOC_6154, MLOC_61548, MLOC_61553, MLOC_6156, MLOC_61582, MLOC_61584,
MLOC_61599, MLOC_61603, MLOC_61611, MLOC_61636, MLOC_61659, MLOC_61668, MLOC_61675, MLOC_6169, MLOC_61690, MLOC_61692, MLOC_61702, MLOC_61726, MLOC_61752, MLOC_61760, MLOC_61765, MLOC_61768, MLOC_6177, MLOC_61771, MLOC_61783, MLOC_61784, MLOC_61785, MLOC_61793, MLOC_61797, MLOC_61799, MLOC_61801,
MLOC_61805, MLOC_61812, MLOC_61837, MLOC_61843, MLOC_61850, MLOC_61859, MLOC_61862, MLOC_61889, MLOC_61901, MLOC_61906, MLOC_61915, MLOC_6194, MLOC_61949, MLOC_61951, MLOC_61957, MLOC_61965, MLOC_61991, MLOC_62002, MLOC_62014, MLOC_62016, MLOC_62018, MLOC_62030, MLOC_62044, MLOC_62063, MLOC_62068,
MLOC_62074, MLOC_62088, MLOC_62095, MLOC_62132, MLOC_62136, MLOC_62137, MLOC_62143, MLOC_6215, MLOC_62163, MLOC_6217, MLOC_62170, MLOC_62171, MLOC_62172, MLOC_62181, MLOC_62184, MLOC_62226, MLOC_62227, MLOC_62234, MLOC_62237, MLOC_62245, MLOC_62249, MLOC_62284, MLOC_62294, MLOC_62296, MLOC_62297,
MLOC_62314, MLOC_62317, MLOC_62322, MLOC_62323, MLOC_62327, MLOC_62329, MLOC_6234, MLOC_62341, MLOC_62343, MLOC_62347, MLOC_62353, MLOC_62354, MLOC_62365, MLOC_62380, MLOC_62399, MLOC_62411, MLOC_62417, MLOC_62426, MLOC_62427, MLOC_62434, MLOC_62437, MLOC_62438, MLOC_62441, MLOC_62448, MLOC_62478,
MLOC_62499, MLOC_6250, MLOC_6251, MLOC_62519, MLOC_62531, MLOC_6254, MLOC_62543, MLOC_62548, MLOC_62564, MLOC_62565, MLOC_62571, MLOC_62584, MLOC_62603, MLOC_62604, MLOC_62617, MLOC_62625, MLOC_62630, MLOC_62633, MLOC_62638, MLOC_62655, MLOC_62656, MLOC_62657, MLOC_62671, MLOC_62684, MLOC_62712,
MLOC_62718, MLOC_62730, MLOC_62741, MLOC_62749, MLOC_62750, MLOC_62752, MLOC_62759, MLOC_62765, MLOC_62784, MLOC_62785, MLOC_62795, MLOC_62803, MLOC_62812, MLOC_62826, MLOC_62844, MLOC_62859, MLOC_62861, MLOC_6287, MLOC_62877, MLOC_6291, MLOC_62915, MLOC_62921, MLOC_62925, MLOC_62974, MLOC_6299,
MLOC_62994, MLOC_6300, MLOC_63006, MLOC_63014, MLOC_63032, MLOC_63040, MLOC_63046, MLOC_63051, MLOC_63061, MLOC_63068, MLOC_63096, MLOC_6310, MLOC_63104, MLOC_63126, MLOC_63134, MLOC_63150, MLOC_63155, MLOC_63183, MLOC_63186, MLOC_63196, MLOC_63199, MLOC_63208, MLOC_63209, MLOC_63238, MLOC_63242,
MLOC_63274, MLOC_63296, MLOC_63297, MLOC_63301, MLOC_63303, MLOC_63341, MLOC_63349, MLOC_6337, MLOC_63425, MLOC_63447, MLOC_63448, MLOC_63462, MLOC_63492, MLOC_63497, MLOC_63525, MLOC_6353, MLOC_63530, MLOC_63532, MLOC_6354, MLOC_63540, MLOC_6356, MLOC_63560, MLOC_63564, MLOC_63572, MLOC_63574,
MLOC_63586, MLOC_63593, MLOC_63609, MLOC_63627, MLOC_63630, MLOC_63636, MLOC_63657, MLOC_63658, MLOC_6366, MLOC_63674, MLOC_63675, MLOC_63685, MLOC_63716, MLOC_63718, MLOC_63722, MLOC_63732, MLOC_63736, MLOC_63746, MLOC_63761, MLOC_6377, MLOC_63770, MLOC_63773, MLOC_63781, MLOC_63803, MLOC_63813,
MLOC_63836, MLOC_63844, MLOC_63851, MLOC_63853, MLOC_63862, MLOC_63867, MLOC_63871, MLOC_63893, MLOC_63903, MLOC_63904, MLOC_63914, MLOC_63925, MLOC_63932, MLOC_63951, MLOC_63966, MLOC_63968, MLOC_63969, MLOC_6398, MLOC_63996, MLOC_64003, MLOC_64012, MLOC_64014, MLOC_64033, MLOC_64038, MLOC_64046,
MLOC_64056, MLOC_64057, MLOC_64067, MLOC_64142, MLOC_64143, MLOC_64150, MLOC_64160, MLOC_64171, MLOC_64185, MLOC_64199, MLOC_64208, MLOC_64234, MLOC_64235, MLOC_64244, MLOC_64264, MLOC_64268, MLOC_6428, MLOC_64328, MLOC_64330, MLOC_64337, MLOC_64344, MLOC_64357, MLOC_64364, MLOC_64367, MLOC_64369,
MLOC_64374, MLOC_64385, MLOC_64398, MLOC_6442, MLOC_64426, MLOC_64461, MLOC_64475, MLOC_64479, MLOC_64481, MLOC_64485, MLOC_64489, MLOC_64490, MLOC_645, MLOC_64516, MLOC_64518, MLOC_64534, MLOC_64558, MLOC_64560, MLOC_64569, MLOC_64571, MLOC_64606, MLOC_64627, MLOC_64634, MLOC_64650, MLOC_64652,
MLOC_64653, MLOC_64671, MLOC_64685, MLOC_64715, MLOC_64727, MLOC_64731, MLOC_64732, MLOC_64741, MLOC_64742, MLOC_64750, MLOC_6476, MLOC_64775, MLOC_64795, MLOC_64797, MLOC_64798, MLOC_64806, MLOC_64811, MLOC_64819, MLOC_64822, MLOC_64847, MLOC_64856, MLOC_64864, MLOC_64869, MLOC_64906, MLOC_6494,
MLOC_64945, MLOC_64958, MLOC_64962, MLOC_64963, MLOC_64967, MLOC_64977, MLOC_65000, MLOC_65005, MLOC_65008, MLOC_65030, MLOC_65053, MLOC_65056, MLOC_65058, MLOC_65071, MLOC_65080, MLOC_65081, MLOC_65088, MLOC_65101, MLOC_65122, MLOC_65123, MLOC_65139, MLOC_65140, MLOC_65147, MLOC_65152, MLOC_65160,
MLOC_65161, MLOC_65169, MLOC_65171, MLOC_65173, MLOC_65201, MLOC_65203, MLOC_65209, MLOC_65218, MLOC_65231, MLOC_65242, MLOC_65250, MLOC_65261, MLOC_65263, MLOC_65268, MLOC_65272, MLOC_65288, MLOC_65293, MLOC_65295, MLOC_65308, MLOC_65318, MLOC_65319, MLOC_65326, MLOC_65327, MLOC_65338, MLOC_65342,
MLOC_65345, MLOC_65351, MLOC_6537, MLOC_65373, MLOC_65378, MLOC_65389, MLOC_65396, MLOC_65408, MLOC_6543, MLOC_65431, MLOC_6544, MLOC_65451, MLOC_65454, MLOC_65471, MLOC_65477, MLOC_65479, MLOC_6549, MLOC_65493, MLOC_65527, MLOC_65552, MLOC_65568, MLOC_65608, MLOC_65616, MLOC_65618, MLOC_65621,
MLOC_65627, MLOC_65636, MLOC_65639, MLOC_65648, MLOC_6565, MLOC_65655, MLOC_65661, MLOC_65663, MLOC_65691, MLOC_65694, MLOC_65696, MLOC_65712, MLOC_65725, MLOC_65734, MLOC_65740, MLOC_65753, MLOC_6578, MLOC_65780, MLOC_65784, MLOC_65787, MLOC_6580, MLOC_65811, MLOC_65814, MLOC_65818, MLOC_6583,
MLOC_65843, MLOC_65849, MLOC_65859, MLOC_65864, MLOC_65893, MLOC_65905, MLOC_65942, MLOC_65945, MLOC_65951, MLOC_65957, MLOC_65968, MLOC_65972, MLOC_65973, MLOC_65975, MLOC_65980, MLOC_65989, MLOC_66004, MLOC_66020, MLOC_66033, MLOC_66038, MLOC_6606, MLOC_66063, MLOC_66066, MLOC_66069, MLOC_66071,
MLOC_66074, MLOC_66075, MLOC_66081, MLOC_66084, MLOC_66102, MLOC_66109, MLOC_66115, MLOC_66120, MLOC_66128, MLOC_66132, MLOC_66148, MLOC_66205, MLOC_66230, MLOC_66231, MLOC_66232, MLOC_66243, MLOC_66269, MLOC_66287, MLOC_66298, MLOC_66301, MLOC_66305, MLOC_66322, MLOC_6633, MLOC_66332, MLOC_66336,
MLOC_66347, MLOC_66361, MLOC_66364, MLOC_66367, MLOC_66368, MLOC_66385, MLOC_66388, MLOC_66389, MLOC_66390, MLOC_66405, MLOC_66409, MLOC_66410, MLOC_66415, MLOC_66418, MLOC_66421, MLOC_66431, MLOC_66439, MLOC_66445, MLOC_66447, MLOC_66470, MLOC_66474, MLOC_66488, MLOC_66521, MLOC_6653, MLOC_66533,
MLOC_66537, MLOC_66538, MLOC_6654, MLOC_66546, MLOC_66555, MLOC_66562, MLOC_66568, MLOC_66577, MLOC_66582, MLOC_66596, MLOC_66642, MLOC_66650, MLOC_66653, MLOC_6666, MLOC_6669, MLOC_66695, MLOC_66705, MLOC_66732, MLOC_66739, MLOC_66760, MLOC_66775, MLOC_66784, MLOC_66785, MLOC_6679, MLOC_66817,
MLOC_66818, MLOC_6685, MLOC_66855, MLOC_66858, MLOC_66865, MLOC_66871, MLOC_66875, MLOC_66876, MLOC_66878, MLOC_66886, MLOC_66893, MLOC_66909, MLOC_66919, MLOC_66924, MLOC_66934, MLOC_66945, MLOC_66958, MLOC_66968, MLOC_66975, MLOC_67053, MLOC_67056, MLOC_67057, MLOC_67058, MLOC_6708, MLOC_67080,
MLOC_67081, MLOC_67091, MLOC_67109, MLOC_67112, MLOC_67126, MLOC_67141, MLOC_67149, MLOC_67152, MLOC_67176, MLOC_67180, MLOC_67190, MLOC_67192, MLOC_67193, MLOC_67202, MLOC_67220, MLOC_67221, MLOC_67224, MLOC_67231, MLOC_67234, MLOC_67248, MLOC_67250, MLOC_67256, MLOC_67257, MLOC_67265, MLOC_67266,
MLOC_67268, MLOC_67269, MLOC_67285, MLOC_67286, MLOC_67288, MLOC_67296, MLOC_67310, MLOC_67313, MLOC_67324, MLOC_67327, MLOC_67333, MLOC_67334, MLOC_67343, MLOC_67344, MLOC_67350, MLOC_67355, MLOC_6736, MLOC_67366, MLOC_67378, MLOC_67382, MLOC_67396, MLOC_67439, MLOC_67447, MLOC_67453, MLOC_67455,
MLOC_6746, MLOC_67467, MLOC_67470, MLOC_67474, MLOC_67486, MLOC_67507, MLOC_67511, MLOC_67514, MLOC_67524, MLOC_67537, MLOC_67554, MLOC_67604, MLOC_67648, MLOC_67649, MLOC_67679, MLOC_67736, MLOC_67738, MLOC_67752, MLOC_6777, MLOC_67770, MLOC_67776, MLOC_67778, MLOC_67802, MLOC_6781, MLOC_67821,
MLOC_67824, MLOC_67830, MLOC_67854, MLOC_67858, MLOC_67877, MLOC_67884, MLOC_67886, MLOC_67894, MLOC_67897, MLOC_67899, MLOC_679, MLOC_67901, MLOC_67909, MLOC_6791, MLOC_67910, MLOC_67912, MLOC_67927, MLOC_67958, MLOC_67972, MLOC_67985, MLOC_67992, MLOC_67994, MLOC_67996, MLOC_6800, MLOC_68044,
MLOC_68056, MLOC_68061, MLOC_68071, MLOC_68081, MLOC_68129, MLOC_68131, MLOC_68132, MLOC_68143, MLOC_68171, MLOC_68173, MLOC_68174, MLOC_68176, MLOC_68180, MLOC_68183, MLOC_68189, MLOC_68190, MLOC_68219, MLOC_68221, MLOC_68234, MLOC_68259, MLOC_68262, MLOC_68264, MLOC_68272, MLOC_68287, MLOC_68295,
MLOC_68297, MLOC_68298, MLOC_6833, MLOC_68345, MLOC_68361, MLOC_68362, MLOC_68372, MLOC_68374, MLOC_68392, MLOC_684, MLOC_68414, MLOC_68423, MLOC_68424, MLOC_68426, MLOC_6843, MLOC_68435, MLOC_68437, MLOC_68444, MLOC_68487, MLOC_68496, MLOC_68511, MLOC_6853, MLOC_68534, MLOC_68550, MLOC_68560,
MLOC_68567, MLOC_68570, MLOC_68593, MLOC_68622, MLOC_68623, MLOC_68636, MLOC_68641, MLOC_68643, MLOC_68674, MLOC_68680, MLOC_68702, MLOC_68709, MLOC_68710, MLOC_68721, MLOC_68729, MLOC_68738, MLOC_68747, MLOC_68764, MLOC_6877, MLOC_68776, MLOC_68783, MLOC_68785, MLOC_68802, MLOC_68824, MLOC_68842,
MLOC_68887, MLOC_68892, MLOC_68905, MLOC_68919, MLOC_68937, MLOC_68945, MLOC_68959, MLOC_68962, MLOC_68965, MLOC_68967, MLOC_68993, MLOC_69000, MLOC_69002, MLOC_69003, MLOC_69007, MLOC_69016, MLOC_69029, MLOC_69030, MLOC_69034, MLOC_69042, MLOC_69043, MLOC_69069, MLOC_69078, MLOC_6909, MLOC_6912,
MLOC_69133, MLOC_69138, MLOC_69140, MLOC_6918, MLOC_69184, MLOC_69192, MLOC_69204, MLOC_69206, MLOC_69209, MLOC_69213, MLOC_69222, MLOC_69236, MLOC_69247, MLOC_6925, MLOC_69262, MLOC_69265, MLOC_69281, MLOC_69286, MLOC_6930, MLOC_69302, MLOC_69309, MLOC_69320, MLOC_69356, MLOC_69361, MLOC_69374,
MLOC_69378, MLOC_69398, MLOC_69413, MLOC_69420, MLOC_6943, MLOC_69432, MLOC_69434, MLOC_69448, MLOC_69449, MLOC_69454, MLOC_69457, MLOC_69460, MLOC_69476, MLOC_6948, MLOC_69492, MLOC_69504, MLOC_69509, MLOC_69519, MLOC_6952, MLOC_69545, MLOC_69546, MLOC_69555, MLOC_6958, MLOC_69581, MLOC_69600,
MLOC_69617, MLOC_69632, MLOC_69653, MLOC_69663, MLOC_69680, MLOC_69696, MLOC_69703, MLOC_69710, MLOC_69756, MLOC_6976, MLOC_69760, MLOC_69770, MLOC_69777, MLOC_69781, MLOC_69804, MLOC_69810, MLOC_69815, MLOC_69817, MLOC_69818, MLOC_69825, MLOC_69835, MLOC_69841, MLOC_69843, MLOC_69844, MLOC_6986,
MLOC_69888, MLOC_69891, MLOC_69901, MLOC_69902, MLOC_69925, MLOC_69931, MLOC_69935, MLOC_69944, MLOC_69951, MLOC_69952, MLOC_69959, MLOC_69970, MLOC_69973, MLOC_69990, MLOC_70046, MLOC_7007, MLOC_70077, MLOC_70099, MLOC_70100, MLOC_70116, MLOC_70122, MLOC_70149, MLOC_70167, MLOC_70179, MLOC_70188,
MLOC_70189, MLOC_7019, MLOC_70211, MLOC_70219, MLOC_70229, MLOC_70242, MLOC_70254, MLOC_70257, MLOC_70262, MLOC_70266, MLOC_70274, MLOC_70285, MLOC_70291, MLOC_70300, MLOC_70313, MLOC_70330, MLOC_70340, MLOC_70346, MLOC_70382, MLOC_70396, MLOC_70436, MLOC_70437, MLOC_70447, MLOC_70449, MLOC_70458,
MLOC_7046, MLOC_7047, MLOC_70478, MLOC_70482, MLOC_70508, MLOC_70514, MLOC_70517, MLOC_70552, MLOC_70558, MLOC_7056, MLOC_70573, MLOC_70579, MLOC_70589, MLOC_70591, MLOC_70609, MLOC_7062, MLOC_70623, MLOC_70628, MLOC_70640, MLOC_70653, MLOC_70666, MLOC_7069, MLOC_7074, MLOC_70762, MLOC_7077,
MLOC_70772, MLOC_70795, MLOC_70799, MLOC_70834, MLOC_70853, MLOC_70878, MLOC_70888, MLOC_70895, MLOC_70906, MLOC_7091, MLOC_70913, MLOC_70921, MLOC_7094, MLOC_70958, MLOC_70960, MLOC_70999, MLOC_71010, MLOC_71024, MLOC_71026, MLOC_71028, MLOC_71029, MLOC_71047, MLOC_71053, MLOC_71087, MLOC_7109,
MLOC_71091, MLOC_71125, MLOC_71134, MLOC_71136, MLOC_71150, MLOC_71167, MLOC_71168, MLOC_71172, MLOC_71177, MLOC_7118, MLOC_71186, MLOC_71275, MLOC_71295, MLOC_71296, MLOC_71304, MLOC_71312, MLOC_71313, MLOC_71338, MLOC_71339, MLOC_71365, MLOC_71397, MLOC_71402, MLOC_71403, MLOC_71446, MLOC_71464,
MLOC_7148, MLOC_7150, MLOC_71517, MLOC_7153, MLOC_71530, MLOC_71534, MLOC_71537, MLOC_71541, MLOC_71543, MLOC_71545, MLOC_71555, MLOC_71559, MLOC_71571, MLOC_71616, MLOC_71630, MLOC_71633, MLOC_7166, MLOC_71661, MLOC_71680, MLOC_71681, MLOC_71693, MLOC_71715, MLOC_71725, MLOC_7174, MLOC_71748,
MLOC_71764, MLOC_71801, MLOC_7183, MLOC_71846, MLOC_71848, MLOC_71854, MLOC_71860, MLOC_71862, MLOC_71879, MLOC_71880, MLOC_71884, MLOC_71887, MLOC_71896, MLOC_71899, MLOC_71906, MLOC_71927, MLOC_71931, MLOC_71950, MLOC_7196, MLOC_71977, MLOC_71981, MLOC_72001, MLOC_72045, MLOC_72089, MLOC_72128,
MLOC_7214, MLOC_72140, MLOC_72144, MLOC_72157, MLOC_7217, MLOC_72170, MLOC_72184, MLOC_72191, MLOC_72199, MLOC_72210, MLOC_72214, MLOC_72230, MLOC_72231, MLOC_72239, MLOC_72240, MLOC_72246, MLOC_72278, MLOC_72298, MLOC_72319, MLOC_72321, MLOC_72334, MLOC_7234, MLOC_72340, MLOC_72347, MLOC_72349,
MLOC_72412, MLOC_72433, MLOC_72438, MLOC_72468, MLOC_72482, MLOC_72499, MLOC_72504, MLOC_72559, MLOC_72570, MLOC_72578, MLOC_72579, MLOC_72585, MLOC_72603, MLOC_72621, MLOC_72622, MLOC_72629, MLOC_72630, MLOC_72636, MLOC_72638, MLOC_72643, MLOC_7265, MLOC_72651, MLOC_72674, MLOC_7269, MLOC_72691,
MLOC_72696, MLOC_72698, MLOC_72699, MLOC_72735, MLOC_7275, MLOC_72770, MLOC_72784, MLOC_72800, MLOC_72802, MLOC_7281, MLOC_72818, MLOC_72822, MLOC_72858, MLOC_72899, MLOC_72914, MLOC_7292, MLOC_72928, MLOC_72932, MLOC_72933, MLOC_72934, MLOC_72965, MLOC_73000, MLOC_73037, MLOC_73049, MLOC_73062,
MLOC_73066, MLOC_73079, MLOC_73081, MLOC_73085, MLOC_73102, MLOC_73103, MLOC_73108, MLOC_73112, MLOC_73132, MLOC_73159, MLOC_73162, MLOC_73166, MLOC_73169, MLOC_73185, MLOC_7319, MLOC_73192, MLOC_73194, MLOC_73203, MLOC_73230, MLOC_73232, MLOC_73238, MLOC_73241, MLOC_7325, MLOC_73259, MLOC_73265,
MLOC_73266, MLOC_73275, MLOC_73298, MLOC_73299, MLOC_73300, MLOC_73301, MLOC_73327, MLOC_73347, MLOC_73357, MLOC_73358, MLOC_7337, MLOC_73413, MLOC_73443, MLOC_73463, MLOC_73482, MLOC_73487, MLOC_73489, MLOC_73497, MLOC_73505, MLOC_73506, MLOC_73512, MLOC_73528, MLOC_73563, MLOC_73565, MLOC_73581,
MLOC_73587, MLOC_73588, MLOC_73593, MLOC_73609, MLOC_73651, MLOC_73664, MLOC_7367, MLOC_73685, MLOC_73687, MLOC_73690, MLOC_73713, MLOC_73727, MLOC_73738, MLOC_73745, MLOC_73747, MLOC_73787, MLOC_73803, MLOC_7384, MLOC_73844, MLOC_73849, MLOC_73854, MLOC_73857, MLOC_73871, MLOC_73876, MLOC_73882,
MLOC_73896, MLOC_73915, MLOC_7392, MLOC_73948, MLOC_73965, MLOC_73971, MLOC_73981, MLOC_73983, MLOC_73988, MLOC_74003, MLOC_74010, MLOC_74019, MLOC_74038, MLOC_7404, MLOC_74047, MLOC_74050, MLOC_74058, MLOC_74069, MLOC_7408, MLOC_74118, MLOC_74135, MLOC_74169, MLOC_74175, MLOC_7419, MLOC_74199,
MLOC_7424, MLOC_74251, MLOC_74260, MLOC_74261, MLOC_74263, MLOC_74297, MLOC_743, MLOC_74335, MLOC_74374, MLOC_74405, MLOC_74410, MLOC_74413, MLOC_74432, MLOC_7444, MLOC_74448, MLOC_74457, MLOC_74460, MLOC_74469, MLOC_74482, MLOC_74483, MLOC_74495, MLOC_74517, MLOC_74537, MLOC_74557, MLOC_74559,
MLOC_74560, MLOC_74584, MLOC_74595, MLOC_74597, MLOC_74600, MLOC_74621, MLOC_74627, MLOC_74636, MLOC_74648, MLOC_74653, MLOC_74693, MLOC_74708, MLOC_74728, MLOC_74741, MLOC_74758, MLOC_74778, MLOC_74780, MLOC_74801, MLOC_74828, MLOC_74862, MLOC_74868, MLOC_74876, MLOC_74883, MLOC_74896, MLOC_74899,
MLOC_74961, MLOC_74970, MLOC_74990, MLOC_75007, MLOC_7501, MLOC_75010, MLOC_75020, MLOC_75024, MLOC_75071, MLOC_75087, MLOC_75088, MLOC_75092, MLOC_75113, MLOC_75124, MLOC_75144, MLOC_75155, MLOC_7516, MLOC_75184, MLOC_7520, MLOC_75203, MLOC_75214, MLOC_75222, MLOC_75244, MLOC_75245, MLOC_75265,
MLOC_75288, MLOC_75294, MLOC_75297, MLOC_75304, MLOC_75308, MLOC_75333, MLOC_75344, MLOC_75346, MLOC_75359, MLOC_75367, MLOC_75369, MLOC_75372, MLOC_75373, MLOC_75424, MLOC_75428, MLOC_75436, MLOC_75447, MLOC_75484, MLOC_75498, MLOC_75504, MLOC_75524, MLOC_75554, MLOC_75605, MLOC_75638, MLOC_75639,
MLOC_75650, MLOC_75658, MLOC_75685, MLOC_75709, MLOC_75723, MLOC_75743, MLOC_75754, MLOC_75766, MLOC_7577, MLOC_75778, MLOC_75794, MLOC_75853, MLOC_75854, MLOC_75878, MLOC_75899, MLOC_7591, MLOC_75915, MLOC_7595, MLOC_75955, MLOC_75970, MLOC_75972, MLOC_75996, MLOC_76003, MLOC_76016, MLOC_76059,
MLOC_76072, MLOC_76088, MLOC_7612, MLOC_76130, MLOC_76162, MLOC_76191, MLOC_76192, MLOC_76252, MLOC_76261, MLOC_76272, MLOC_7632, MLOC_76364, MLOC_76365, MLOC_76374, MLOC_76376, MLOC_76406, MLOC_76409, MLOC_76416, MLOC_76441, MLOC_76454, MLOC_7650, MLOC_76508, MLOC_76542, MLOC_76546, MLOC_76560,
MLOC_76578, MLOC_76584, MLOC_76600, MLOC_76611, MLOC_76698, MLOC_767, MLOC_76752, MLOC_76791, MLOC_76795, MLOC_76805, MLOC_7688, MLOC_76894, MLOC_76898, MLOC_76899, MLOC_76910, MLOC_76930, MLOC_76963, MLOC_76968, MLOC_77043, MLOC_77061, MLOC_77097, MLOC_77140, MLOC_77172, MLOC_77190, MLOC_77209,
MLOC_77289, MLOC_77322, MLOC_77347, MLOC_77359, MLOC_77384, MLOC_77423, MLOC_77452, MLOC_77458, MLOC_77480, MLOC_77502, MLOC_77543, MLOC_7755, MLOC_77560, MLOC_77571, MLOC_77595, MLOC_77604, MLOC_7763, MLOC_77637, MLOC_77649, MLOC_7765, MLOC_77670, MLOC_77680, MLOC_77683, MLOC_77705, MLOC_77721,
MLOC_77755, MLOC_77773, MLOC_77777, MLOC_77802, MLOC_77829, MLOC_77860, MLOC_77883, MLOC_77896, MLOC_7790, MLOC_77921, MLOC_77923, MLOC_77943, MLOC_7795, MLOC_77967, MLOC_77985, MLOC_7799, MLOC_78036, MLOC_78066, MLOC_78076, MLOC_78085, MLOC_78115, MLOC_78135, MLOC_78143, MLOC_78149, MLOC_78190,
MLOC_78197, MLOC_78209, MLOC_78227, MLOC_78234, MLOC_7826, MLOC_78275, MLOC_7840, MLOC_78414, MLOC_78435, MLOC_7845, MLOC_78474, MLOC_78504, MLOC_78519, MLOC_7855, MLOC_78572, MLOC_78580, MLOC_78617, MLOC_78645, MLOC_78658, MLOC_78695, MLOC_78723, MLOC_78744, MLOC_78762, MLOC_78779, MLOC_78783,
MLOC_78799, MLOC_78870, MLOC_78894, MLOC_78895, MLOC_7890, MLOC_78909, MLOC_78929, MLOC_78953, MLOC_78955, MLOC_78957, MLOC_78995, MLOC_78997, MLOC_79001, MLOC_79033, MLOC_7906, MLOC_79077, MLOC_79101, MLOC_79115, MLOC_79171, MLOC_79261, MLOC_79276, MLOC_79362, MLOC_79367, MLOC_79392, MLOC_79415,
MLOC_79421, MLOC_7943, MLOC_79443, MLOC_79552, MLOC_79560, MLOC_79565, MLOC_79567, MLOC_79572, MLOC_7958, MLOC_79660, MLOC_79666, MLOC_79673, MLOC_79699, MLOC_79728, MLOC_7973, MLOC_79731, MLOC_7974, MLOC_7975, MLOC_79782, MLOC_79785, MLOC_7981, MLOC_79878, MLOC_79918, MLOC_79920, MLOC_79973,
MLOC_79983, MLOC_79984, MLOC_80000, MLOC_80063, MLOC_80071, MLOC_80085, MLOC_80105, MLOC_80111, MLOC_80135, MLOC_80137, MLOC_80151, MLOC_80162, MLOC_80210, MLOC_80212, MLOC_80246, MLOC_80267, MLOC_80344, MLOC_80354, MLOC_80418, MLOC_80445, MLOC_80485, MLOC_80489, MLOC_80490, MLOC_80491, MLOC_80495,
MLOC_80500, MLOC_80511, MLOC_80548, MLOC_80550, MLOC_8056, MLOC_80571, MLOC_80572, MLOC_80651, MLOC_80679, MLOC_80687, MLOC_80689, MLOC_80708, MLOC_80733, MLOC_80739, MLOC_8081, MLOC_80818, MLOC_80839, MLOC_80844, MLOC_80855, MLOC_80892, MLOC_80894, MLOC_80899, MLOC_80912, MLOC_80933, MLOC_80962,
MLOC_80996, MLOC_80997, MLOC_81003, MLOC_81027, MLOC_81070, MLOC_81087, MLOC_81111, MLOC_81118, MLOC_8116, MLOC_81185, MLOC_8120, MLOC_8121, MLOC_81214, MLOC_81246, MLOC_81283, MLOC_81297, MLOC_81337, MLOC_81351, MLOC_81375, MLOC_81383, MLOC_81385, MLOC_81389, MLOC_81535, MLOC_81543, MLOC_8155,
MLOC_81598, MLOC_81614, MLOC_81643, MLOC_81686, MLOC_81710, MLOC_81720, MLOC_81734, MLOC_81736, MLOC_81739, MLOC_81745, MLOC_81781, MLOC_81785, MLOC_81801, MLOC_81813, MLOC_81842, MLOC_81848, MLOC_81860, MLOC_81863, MLOC_81876, MLOC_81884, MLOC_81887, MLOC_81891, MLOC_81995, MLOC_82019, MLOC_82029,
MLOC_82045, MLOC_82085, MLOC_82092, MLOC_82116, MLOC_8248, MLOC_8256, MLOC_8261, MLOC_8263, MLOC_8265, MLOC_8353, MLOC_8366, MLOC_8432, MLOC_8487, MLOC_8488, MLOC_8492, MLOC_8567, MLOC_8615, MLOC_8624, MLOC_8796, MLOC_880, MLOC_8841, MLOC_8905, MLOC_899, MLOC_901, MLOC_9018,
MLOC_9019, MLOC_905, MLOC_9068, MLOC_9102, MLOC_9354, MLOC_9415, MLOC_9518, MLOC_9701, MLOC_9784, MLOC_9795, MLOC_980, MLOC_9835, MLOC_9846, MLOC_9883, MLOC_9899, MLOC_9937, MLOC_9938, MLOC_9949, MLOC_9958, MLOC_9970, MLOC_9988, MLOC_9992, MLOC_9994
